A KEGG organism pathway
Organism: Candidatus Bipolaricaulis sibiricus (Prokaryotes > Bacteria > Bacteria incertae sedis > Bipolaricaulis)
Genes are placed on KEGG's reference pathway by orthology. The organism may not use every step.

## Reaction sequence 1 (genes listed for only part of it)
1. Ammonia => L-Glutamine. ATP + L-Glutamate + Ammonia <=> ADP + Orthophosphate + L-Glutamine (R00253, EC 6.3.1.2). Catalysed by glutamine synthetase: BIP78_0293.
2. L-Glutamine => Carbamoyl phosphate. Reaction R00575. No gene is listed for this step.
3. Carbamoyl phosphate => L-Citrulline. Carbamoyl phosphate + L-Ornithine <=> Orthophosphate + L-Citrulline (R01398, EC 2.1.3.3). Catalysed by ornithine carbamoyltransferase: BIP78_0877, BIP78_0907.
4. L-Citrulline => N-(L-Arginino)succinate. Reaction R01954. No gene is listed for this step.
5. N-(L-Arginino)succinate => L-Arginine. N-(L-Arginino)succinate <=> Fumarate + L-Arginine (R01086, EC 4.3.2.1). Catalysed by argininosuccinate lyase: BIP78_1188.
6. L-Arginine => CO2 + Ammonia. Reaction R13308. No gene is listed for this step.

## Further reactions
L-Glutamate <=> Ammonia. L-Glutamate + NAD+ + H2O <=> 2-Oxoglutarate + Ammonia + NADH + H+ (R00243, EC 1.4.1.3). Catalysed by glutamate dehydrogenase (NAD(P)+): BIP78_0418, BIP78_0421.
Ammonia <=> Carbamoyl phosphate. ATP + Ammonia + HCO3- <=> ADP + Carbamoyl phosphate + H2O (R00150, EC 2.7.2.2). Catalysed by carbamate kinase: BIP78_0905.
L-Glutamate <=> Ammonia. L-Glutamate + NADP+ + H2O <=> 2-Oxoglutarate + Ammonia + NADPH + H+ (R00248, EC 1.4.1.3). Catalysed by glutamate dehydrogenase (NAD(P)+): BIP78_0418, BIP78_0421.
2-Oxoglutarate => L-Glutamate. L-Aspartate + 2-Oxoglutarate <=> Oxaloacetate + L-Glutamate (R00355, EC 2.6.1.1). Catalysed by aspartate aminotransferase: BIP78_0487.

The pathway described above: Arginine biosynthesis - Candidatus Bipolaricaulis sibiricus
KEGG pathway bih00220
Class: Metabolism > Amino acid metabolism
